EMBL GEMs Stenotrophomonas nitritireducens 2001: genome-scale metabolic model of Stenotrophomonas nitritireducens 2001
Built automatically with CarveMe from the RefSeq genome (Machado et al. 2018, PMID 30192979).

The model has 1660 reactions, 1178 metabolites and 741 genes. Metabolites by compartment: cytosol 809, periplasm 210, extracellular space 159.
The model file names no subsystems; reactions are grouped by the subsystem or pathway that their identifiers have in BiGG, VMH, KEGG or MetaCyc, so a group may be only a fragment of its pathway.

Subsystems (reactions, genes):
- Exchange and demand reactions: 160, 0
- Transport, Inner Membrane: 151, 57
- Glycerophospholipid metabolism: 143, 18
- Cofactor and Prosthetic Group Biosynthesis: 123, 102
- Cell Envelope Biosynthesis: 97, 35
- Nucleotide Salvage Pathway: 84, 53
- Alternate Carbon Metabolism: 71, 61
- Transport, Outer Membrane Porin: 66, 3
- Transport: 63, 42
- Membrane Lipid Metabolism: 53, 25
- Transport, extracellular: 42, 26
- Inorganic Ion Transport and Metabolism: 39, 25
- Arginine and proline metabolism: 36, 24
- Murein Recycling: 31, 21
- Transport, Outer Membrane: 28, 15
- Purine and Pyrimidine Biosynthesis: 22, 22
- Oxidative Phosphorylation: 22, 42
- Tyrosine, Tryptophan, and Phenylalanine Metabolism: 21, 19
- Lipopolysaccharide Biosynthesis / Recycling: 21, 17
- Valine, leucine, and isoleucine metabolism: 19, 15
- Glycolysis / Gluconeogenesis: 17, 24
- Reactions with no subsystem: 17, 9
- Lysine metabolism: 16, 9
- Methionine Metabolism: 15, 17
- Histidine metabolism: 15, 15
- Pentose phosphate pathway: 14, 13
- Pyruvate metabolism: 12, 13
- Folate Metabolism: 12, 10
- Threonine and Lysine Metabolism: 12, 14
- Cysteine Metabolism: 11, 15
- Aromatic Compound degradation: 11, 3
- Murein Biosynthesis: 11, 8
- PHAs Metabolism: 10, 1
- Citric Acid Cycle: 10, 14
- Glycine and Serine Metabolism: 8, 9
- Tyrosine metabolism: 7, 4
- Amino acids and related molecules: 7, 3
- Lipids: 6, 4
- Vitamins and Cofactor Biosynthesis: 6, 4
- Alanine and Aspartate Metabolism: 6, 9
- Anaplerotic Reactions: 6, 7
- Methylglyoxal Metabolism: 5, 8
- Glutamate metabolism: 5, 7
- NAD Metabolism: 5, 3
- 4 hydroxyphenylacetate catabolism: 4, 2
- Nitrogen metabolism: 4, 5
- Valine, leucine and isoleucine degradation: 4, 2
- Xylan Metabolism: 4, 3
- Glyoxylate Metabolism: 4, 2
- Fatty Acid Degradation: 3, 4
- Nucleotide Metabolism: 3, 3
- Sulfur metabolism: 3, 1
- Folate biosynthesis: 3, 1
- Fatty acid activation: 3, 1
- Galactose metabolism: 3, 0
- Glycine, serine, alanine, and threonine metabolism: 3, 2
- Mannan Metabolism: 3, 1
- Glycolysis: 2, 2
- Aromatic Compounds Degradation, B Ketoadipate pathway: 2, 0
- Nucleotides: 2, 3
- Purine synthesis: 2, 1
- TCA cycle: 2, 2
- Glycerolipid metabolism: 2, 2
- Redox Metabolism: 2, 1
- Purine metabolism: 2, 0
- Glycine, serine and threonine metabolism: 2, 2
- Alternate Carbon and Nitrogen source, Amines and Polyamines Metabolism: 2, 2
- Starch and sucrose metabolism: 2, 3
- Pyrimidine metabolism: 2, 2
- Secondary transporters: 2, 1
- Riboflavin metabolism: 2, 3
- Carbohydrates and related molecules: 2, 2
- Glucan Metabolism: 2, 2
- Glyoxylate and dicarboxylate metabolism: 2, 2
- Terpenoid backbone biosynthesis: 2, 2
- Energy Metabolism: 2, 1
- Central Metabolism: 2, 3
- Fructose and mannose metabolism: 2, 1
- Membrane bioenergetics: 2, 1
- Biomass and maintenance functions: 2, 3
- Amino Acid Metabolism: 2, 1
- Gluconeogenesis: 2, 2
- Respiration: 2, 2
- Benzoate degradation: 1, 0
- Urea cycle and metabolism of amino groups: 1, 1
- Nucleotides and nucleic acids: 1, 0
- Coenzymes and prosthetic groups: 1, 0
- IMP Biosynthesis: 1, 2
- Cellulose Metabolism: 1, 0
- Other Amino Acid Metabolism: 1, 1
- Fatty Acid Metabolism: 1, 1
- Glutathione metabolism: 1, 3
- Butanoate metabolism: 1, 1
- Citrate cycle (TCA cycle): 1, 1
- Channel-type facilitator: 1, 4
- Laminarine Metabolism: 1, 2
- Polyprenyl Metabolism: 1, 1
- Inositol phosphate metabolism: 1, 0
- 1 2 Propanediol Catabolism: 1, 0
- Other: 1, 0
- Photorespiration/Glyoxylate Degredation: 1, 1
- Aromatic Acid Breakdown: 1, 1
- Vitamin B6 metabolism: 1, 2
- Alternate Carbon source: 1, 0
- Pentose and glucuronate interconversions: 1, 0
- Oxidoreduction of electron transfer metabolites: 1, 0
- SUC transport: 1, 0
- Phosphate and sulfur: 1, 1
- Lipopolysaccharide biosynthesis: 1, 0
- Cofactor and Prosthetic Group Metabolism: 1, 4
- Tryptophan metabolism: 1, 2

Biomass reaction Biomass reaction: 0.000215957 10-Formyltetrahydrofolate + 0.497466 L-Alanine + 0.000215957 S-Adenosyl-L-methionine + 0.286451 L-Arginine + 0.233442 L-Asparagine + 0.233442 L-Aspartate + 52.4155 ATP + 0.00504062 Calcium + 0.00504062 Chloride + 0.000557809 Coenzyme A + 9.68419e-05 Co2+ + 0.129292 CTP + 0.000686609 Cu2+ + 0.0886878 L-Cysteine + 0.0253397 DATP + 0.0261638 DCTP + 0.0261638 DGTP + 0.0253397 DTTP + 0.000215957 Flavin adenine dinucleotide oxidized + 0.00650293 Fe2+ + 0.00756142 Fe3+ + 0.254849 L-Glutamine + 0.254849 L-Glutamate + 0.59329 Glycine + 0.208303 GTP + 47.0666 H2O + 0.0917461 L-Histidine + 0.281354 L-Isoleucine + 0.189029 Potassium + 0.436303 L-Leucine + 0.332324 L-Lysine + 0.148832 L-Methionine + 0.00840103 Magnesium + 0.000215957 5,10-Methylenetetrahydrofolate + 0.000669178 Mn2+ + 9.68419e-05 Menaquinol 8 + 0.00177318 Nicotinamide adenine dinucleotide + 0.000432883 Nicotinamide adenine dinucleotide phosphate + 0.179414 L-Phenylalanine + 0.214074 L-Proline + 0.000215957 Pyridoxal 5'-phosphate + 0.000215957 Riboflavin + 0.208977 L-Serine + 0.004201 Sulfate + 0.000215957 5,6,7,8-Tetrahydrofolate + 0.000215957 Thiamine diphosphate + 0.245675 L-Threonine + 0.0550478 L-Tryptophan + 0.133541 L-Tyrosine + 0.0968419 Undecaprenyl-diphospho-N-acetylmuramoyl-(N-acetylglucosamine)-L-ala-D-glu-meso-2,6-diaminopimeloyl-D-ala-D-ala + 0.139553 UTP + 0.409798 L-Valine + 0.000330231 Zinc => 52.2462 ADP + 52.2462 H+ + 52.242 Phosphate + 0.749462 Diphosphate